L-tryptophan degradation via kynurenine pathway in Amycolatopsis australiensis

Class: Amino-acid degradation. Proteins placed by automatic annotation (unreviewed entries).

Sub-pathway: L-kynurenine from L-tryptophan
Step 1 of 2: tryptophan 2,3-dioxygenase (EC 1.13.11.11). Genes: kynA (SAMN04489730_3332, A0A1K1RI97)
  L-tryptophan + O2 = N-formyl-L-kynurenine [RHEA:24536]
